Cyanoamino acid metabolism - Clostridium botulinum B1 Okra
KEGG pathway cbb00460
Organism: Clostridium botulinum B1 Okra (Prokaryotes > Bacteria > Clostridia > Clostridium)
Genes are placed on KEGG's reference pathway by orthology. The organism may not use every step.
Class: Metabolism > Metabolism of other amino acids

[Reactions]
  L-Aspartate => L-Asparagine. ATP + L-Aspartate + Ammonia <=> AMP + Diphosphate + L-Asparagine (R00483, EC 6.3.1.1). Catalysed by aspartate--ammonia ligase: asnA (CLD_3049).
  L-Asparagine => L-Aspartate. L-Asparagine + H2O <=> L-Aspartate + Ammonia (R00485, EC 3.5.1.1). Catalysed by L-asparaginase: ansA (CLD_2120).
  Glycine <=> L-Serine. 5,10-Methylenetetrahydrofolate + Glycine + H2O <=> Tetrahydrofolate + L-Serine (R00945, EC 2.1.2.1). Catalysed by glycine hydroxymethyltransferase: glyA (CLD_1970).
